Organism: Micromonospora craterilacus. Proteins placed by automatic annotation (unreviewed entries).

Sub-pathway: L-homocysteine from S-adenosyl-L-homocysteine
Step 1 of 1: adenosylhomocysteinase (EC 3.13.2.1). Genes: ahcY (C1I95_28305, A0A2W2DDS0)
  S-adenosyl-L-homocysteine + H2O = L-homocysteine + adenosine [RHEA:21708]

Pathway: L-homocysteine biosynthesis (amino-acid biosynthesis) in Micromonospora craterilacus.
